IMP biosynthesis via salvage pathway in Roseovarius mucosus

Class: Purine metabolism. Proteins placed by automatic annotation (unreviewed entries).

Sub-pathway: IMP from hypoxanthine
Step 1 of 1: hypoxanthine phosphoribosyltransferase (EC 2.4.2.8). Genes: hpt (ROSMUCSMR3_00183, A0A1V0RIV9)
  GMP + diphosphate = guanine + 5-phospho-alpha-D-ribose 1-diphosphate [RHEA:25424]
  IMP + diphosphate = hypoxanthine + 5-phospho-alpha-D-ribose 1-diphosphate [RHEA:17973]
